Organism: Glycomyces harbinensis. Proteins placed by automatic annotation (unreviewed entries).

Sub-pathway: L-threonine from L-aspartate
Step 1 of 5: aspartate kinase (EC 2.7.2.4). Genes: SAMN05216270_1106 (A0A1G6Z440)
  L-aspartate + ATP = 4-phospho-L-aspartate + ADP [RHEA:23776]
Step 2 of 5: aspartate-semialdehyde dehydrogenase (EC 1.2.1.11). Genes: SAMN05216270_1107 (A0A1G6Z2T2)
  L-aspartate 4-semialdehyde + phosphate + NADP(+) = 4-phospho-L-aspartate + NADPH + H(+) [RHEA:24284]
Step 3 of 5: homoserine dehydrogenase (EC 1.1.1.3). Genes: SAMN05216270_103182 (A0A1G6TW60)
  L-homoserine + NAD(+) = L-aspartate 4-semialdehyde + NADH + H(+) [RHEA:15757]
  L-homoserine + NADP(+) = L-aspartate 4-semialdehyde + NADPH + H(+) [RHEA:15761]
Step 4 of 5: homoserine kinase (EC 2.7.1.39). Genes: thrB (SAMN05216270_103184, A0A1G6TVR4)
  L-homoserine + ATP = O-phospho-L-homoserine + ADP + H(+) [RHEA:13985]
Step 5 of 5: threonine synthase (EC 4.2.3.1). Genes: SAMN05216270_103183 (A0A1G6TW80)
  O-phospho-L-homoserine + H2O = L-threonine + phosphate [RHEA:10840]

Pathway: L-threonine biosynthesis (amino-acid biosynthesis) in Glycomyces harbinensis.
